CRISPR-Cas system in Halothermothrix orenii H 168

Genome GCF_000020485.1 (Clostridia); 14 of 46 orthologous groups present.

- Cas3, CRISPR-Cas type I system-associated endonuclease/helicase Cas3 (COG1203): HORE_RS07930 (WP_012636454.1, 822 aa)
- Cmr4, CRISPR-Cas system type III CMR-effector complex subunit Cmr4, RAMP superfamily Cas7 group (COG1336): HORE_RS07880 (WP_012636446.1, 325 aa)
- Cas2, CRISPR/Cas system-associated endoribonuclease Cas2 (COG1343): HORE_RS07920 (WP_012636452.1, 96 aa)
- Cas10, CRISPR/Cas system-associated protein Cas10, large subunit of type III CRISPR-Cas systems, contains HD superfamily nuclease domain (COG1353): HORE_RS07890 (WP_012636448.1, 676 aa)
- Cmr1, CRISPR-Cas system type III CMR-effector complex subunit Cmr1, RAMP superfamily Cas7 group (COG1367): HORE_RS07895 (WP_012636449.1, 288 aa)
- Cas4, CRISPR/Cas system-associated exonuclease Cas4, RecB family (COG1468): HORE_RS07915 (WP_012636451.1, 198 aa)
- Cas1, CRISPR-Cas system-associated integrase Cas1 (COG1518): HORE_RS07925 (WP_012636453.1, 325 aa)
- Cmr6, CRISPR/Cas system CMR subunit Cmr6, Cas7 group, RAMP superfamily (COG1604): HORE_RS07870 (WP_012636444.1, 376 aa)
- Cas5, CRISPR/Cas system-associated protein Cas5, RAMP superfamily (COG1688): HORE_RS12495 (WP_012636455.1, 238 aa)
- Cmr3, CRISPR-Cas system type III CMR-effector complex subunit Cmr3, RAMP superfamily Cas5 group (COG1769): HORE_RS07885 (WP_012636447.1, 393 aa)
- Cmr5, CRISPR-Cas system type III CMR-effector complex small subunit Cmr5 (COG3337): HORE_RS07875 (WP_012636445.1, 137 aa)
- Cas7, CRISPR-Cas system type I effector complex subunit Cas7,  RAMP superfamily (COG3649): HORE_RS07940 (WP_012636456.1, 302 aa)
- Csm6, CRISPR-Cas system-associated protein Csm6, contains CARF domain (COG4006): HORE_RS07865 (WP_012636443.1, 404 aa)
- Cas8b1, CRISPR-Cas system type I-B effector complex large subunit Cas8b1 (COG5938): HORE_RS07945 (WP_012636457.1, 691 aa)
Not found in this genome: Csm5 (COG1332), Csm3 (COG1337), Csm2 (COG1421), Csx1 (COG1517), Csm4 (COG1567), Cas6 (COG1583), Cas7 (COG1857), Cas3 (COG2254), Csa3 (COG3415), Cas9 (COG3513), Cas4 (COG4343), Cas6a (COG5551), Cas10d (COG5930), Cas12a (COG5931), Cas3f (COG5932), Cas5f (COG5933), Cas6e (COG5934), Cas6f (COG5935), Cas7f (COG5936), Cas8a4 (COG5937), Cas8b2 (COG5939), Cas8b3 (COG5940), Cas8c (COG5941), Cas8e (COG5942), Cas8f (COG5943), Cas8g1 (COG5944), Csb1gr7 (COG5945), Csb5gr5 (COG5946), Csc1gr5 (COG5947), Csc2gr7 (COG5948), Cse2gr11 (COG5949), Csx10gr5 (COG5950)
